Valine, leucine and isoleucine degradation - Shewanella dokdonensis
KEGG pathway sdk00280
Organism: Shewanella dokdonensis (Prokaryotes > Bacteria > other Gammaproteobacteria > Shewanella)
Projected from a reference pathway through KEGG orthologs, so not all of it need apply to this organism.
Class: Metabolism > Amino acid metabolism

[Leucine degradation, leucine => acetoacetate + acetyl-CoA (module M00036, partly present)]
1. L-Leucine <=> 4-Methyl-2-oxopentanoate. L-Leucine + 2-Oxoglutarate <=> 4-Methyl-2-oxopentanoate + L-Glutamate (R01090, EC 2.6.1.42). Catalysed by branched-chain amino acid aminotransferase: KHX94_10605.
2. 4-Methyl-2-oxopentanoate + Enzyme N6-(lipoyl)lysine => [Dihydrolipoyllysine-residue (2-methylpropanoyl)transferase] S-(3-methylbutanoyl)dihydrolipoyllysine. 4-Methyl-2-oxopentanoate + Thiamin diphosphate <=> 3-Methyl-1-hydroxybutyl-ThPP + CO2 (R07601, EC 1.2.4.4). Catalysed by 2-oxoisovalerate dehydrogenase E1 component subunit alpha: KHX94_18430. Then: 3-Methyl-1-hydroxybutyl-ThPP + Enzyme N6-(lipoyl)lysine <=> [Dihydrolipoyllysine-residue (2-methylpropanoyl)transferase] S-(3-methylbutanoyl)dihydrolipoyllysine + Thiamin diphosphate (R07602, EC 1.2.4.4). Catalysed by 2-oxoisovalerate dehydrogenase E1 component subunit alpha: KHX94_18430.
3. [Dihydrolipoyllysine-residue (2-methylpropanoyl)transferase] S-(3-methylbutanoyl)dihydrolipoyllysine => 3-Methylbutanoyl-CoA + Enzyme N6-(dihydrolipoyl)lysine. 3-Methylbutanoyl-CoA + Enzyme N6-(dihydrolipoyl)lysine <=> CoA + [Dihydrolipoyllysine-residue (2-methylpropanoyl)transferase] S-(3-methylbutanoyl)dihydrolipoyllysine (R04097, EC 2.3.1.168). Catalysed by 2-oxoisovalerate dehydrogenase E2 component (dihydrolipoyl transacylase): KHX94_18440.
4. Enzyme N6-(dihydrolipoyl)lysine => Enzyme N6-(lipoyl)lysine. Enzyme N6-(dihydrolipoyl)lysine + NAD+ <=> Enzyme N6-(lipoyl)lysine + NADH + H+ (R07618, EC 1.8.1.4). Catalysed by dihydrolipoyl dehydrogenase: lpdA (KHX94_07260).
5. From the product of step 3: 3-Methylbutanoyl-CoA => 3-Methylcrotonyl-CoA. 3-Methylbutanoyl-CoA + FAD <=> 3-Methylcrotonyl-CoA + FADH2 (R04095, EC 1.3.8.4). Catalysed by isovaleryl-CoA dehydrogenase: KHX94_03490.
6. 3-Methylcrotonyl-CoA => 3-Methylglutaconyl-CoA. ATP + 3-Methylcrotonyl-CoA + HCO3- <=> ADP + Orthophosphate + 3-Methylglutaconyl-CoA (R04138, EC 6.4.1.4). Catalysed by 3-methylcrotonyl-CoA carboxylase alpha subunit: KHX94_03505.
7. 3-Methylglutaconyl-CoA <=> (S)-3-Hydroxy-3-methylglutaryl-CoA. (S)-3-Hydroxy-3-methylglutaryl-CoA <=> 3-Methylglutaconyl-CoA + H2O (R02085, EC 4.2.1.18). Catalysed by methylglutaconyl-CoA hydratase: KHX94_03500.
8. (S)-3-Hydroxy-3-methylglutaryl-CoA => Acetoacetate. (S)-3-Hydroxy-3-methylglutaryl-CoA <=> Acetyl-CoA + Acetoacetate (R01360, EC 4.1.3.4). Catalysed by hydroxymethylglutaryl-CoA lyase: KHX94_03510.

[Further reactions]
L-Leucine <=> 4-Methyl-2-oxopentanoate. L-Leucine + H2O + NAD+ <=> 4-Methyl-2-oxopentanoate + Ammonia + NADH + H+ (R01088, EC 1.4.1.9). Catalysed by leucine dehydrogenase: KHX94_19575.
3-Methyl-2-oxobutanoic acid + Thiamin diphosphate => 2-Methyl-1-hydroxypropyl-ThPP. 3-Methyl-2-oxobutanoic acid + Thiamin diphosphate <=> 2-Methyl-1-hydroxypropyl-ThPP + CO2 (R07599, EC 1.2.4.4). Catalysed by 2-oxoisovalerate dehydrogenase E1 component subunit alpha: KHX94_18430.
2-Methyl-1-hydroxypropyl-ThPP + Enzyme N6-(lipoyl)lysine <=> [Dihydrolipoyllysine-residue (2-methylpropanoyl)transferase] S-(2-methylpropanoyl)dihydrolipoyllysine + Thiamin diphosphate (R07600, EC 1.2.4.4). Catalysed by 2-oxoisovalerate dehydrogenase E1 component subunit alpha: KHX94_18430.
(S)-3-Methyl-2-oxopentanoic acid + Thiamin diphosphate => 2-Methyl-1-hydroxybutyl-ThPP. (S)-3-Methyl-2-oxopentanoic acid + Thiamin diphosphate <=> 2-Methyl-1-hydroxybutyl-ThPP + CO2 (R07603, EC 1.2.4.4). Catalysed by 2-oxoisovalerate dehydrogenase E1 component subunit alpha: KHX94_18430.
Enzyme N6-(lipoyl)lysine + 2-Methyl-1-hydroxybutyl-ThPP => [Dihydrolipoyllysine-residue (2-methylpropanoyl)transferase] S-(2-methylbutanoyl)dihydrolipoyllysine + Thiamin diphosphate. 2-Methyl-1-hydroxybutyl-ThPP + Enzyme N6-(lipoyl)lysine <=> [Dihydrolipoyllysine-residue (2-methylpropanoyl)transferase] S-(2-methylbutanoyl)dihydrolipoyllysine + Thiamin diphosphate (R07604, EC 1.2.4.4). Catalysed by 2-oxoisovalerate dehydrogenase E1 component subunit alpha: KHX94_18430.
[Dihydrolipoyllysine-residue (2-methylpropanoyl)transferase] S-(2-methylbutanoyl)dihydrolipoyllysine => (S)-2-Methylbutanoyl-CoA + Enzyme N6-(dihydrolipoyl)lysine. (S)-2-Methylbutanoyl-CoA + Enzyme N6-(dihydrolipoyl)lysine <=> CoA + [Dihydrolipoyllysine-residue (2-methylpropanoyl)transferase] S-(2-methylbutanoyl)dihydrolipoyllysine (R03174, EC 2.3.1.168). Catalysed by 2-oxoisovalerate dehydrogenase E2 component (dihydrolipoyl transacylase): KHX94_18440.
2-Methylbut-2-enoyl-CoA => (2S,3S)-3-Hydroxy-2-methylbutanoyl-CoA. (2S,3S)-3-Hydroxy-2-methylbutanoyl-CoA <=> 2-Methylbut-2-enoyl-CoA + H2O (R04204, EC 4.2.1.17). Catalysed by 3-hydroxyacyl-CoA dehydrogenase / enoyl-CoA hydratase / 3-hydroxybutyryl-CoA epimerase / enoyl-CoA isomerase: fadB (KHX94_08585).
(2S,3S)-3-Hydroxy-2-methylbutanoyl-CoA <=> 2-Methylacetoacetyl-CoA. (2S,3S)-3-Hydroxy-2-methylbutanoyl-CoA + NAD+ <=> 2-Methylacetoacetyl-CoA + NADH + H+ (R04203, EC 1.1.1.35). Catalysed by 3-hydroxyacyl-CoA dehydrogenase / enoyl-CoA hydratase / 3-hydroxybutyryl-CoA epimerase / enoyl-CoA isomerase: fadB.
2-Methylacetoacetyl-CoA => Propanoyl-CoA + Acetyl-CoA. Propanoyl-CoA + Acetyl-CoA <=> CoA + 2-Methylacetoacetyl-CoA (R00927, EC 2.3.1.16). Catalysed by acetyl-CoA acyltransferase: fadA (KHX94_08590), fadI (KHX94_17115).
Acetyl-CoA <=> Acetoacetyl-CoA. 2 Acetyl-CoA <=> CoA + Acetoacetyl-CoA (R00238, EC 2.3.1.16). Catalysed by acetyl-CoA acyltransferase: fadA, fadI.
[Dihydrolipoyllysine-residue (2-methylpropanoyl)transferase] S-(2-methylpropanoyl)dihydrolipoyllysine => 2-Methylpropanoyl-CoA + Enzyme N6-(dihydrolipoyl)lysine. 2-Methylpropanoyl-CoA + Enzyme N6-(dihydrolipoyl)lysine <=> CoA + [Dihydrolipoyllysine-residue (2-methylpropanoyl)transferase] S-(2-methylpropanoyl)dihydrolipoyllysine (R02662, EC 2.3.1.168). Catalysed by 2-oxoisovalerate dehydrogenase E2 component (dihydrolipoyl transacylase): KHX94_18440.
2-Methylprop-2-enoyl-CoA => (S)-3-Hydroxyisobutyryl-CoA. 2-Methylprop-2-enoyl-CoA + H2O <=> (S)-3-Hydroxyisobutyryl-CoA (R04224, EC 4.2.1.17). Catalysed by 3-hydroxyacyl-CoA dehydrogenase / enoyl-CoA hydratase / 3-hydroxybutyryl-CoA epimerase / enoyl-CoA isomerase: fadB.
(S)-3-Hydroxyisobutyrate <=> (S)-Methylmalonate semialdehyde. (S)-3-Hydroxyisobutyrate + NAD+ <=> (S)-Methylmalonate semialdehyde + NADH + H+ (R05066, EC 1.1.1.31). Catalysed by 3-hydroxyisobutyrate dehydrogenase: mmsB (KHX94_16485).
3-Methylcrotonyl-CoA <=> 3-Hydroxyisovaleryl-CoA. 3-Hydroxyisovaleryl-CoA <=> 3-Methylcrotonyl-CoA + H2O (R04137, EC 4.2.1.17). Catalysed by 3-hydroxyacyl-CoA dehydrogenase / enoyl-CoA hydratase / 3-hydroxybutyryl-CoA epimerase / enoyl-CoA isomerase: fadB.
L-Valine <=> 3-Methyl-2-oxobutanoic acid. L-Valine + 2-Oxoglutarate <=> 3-Methyl-2-oxobutanoic acid + L-Glutamate (R01214, EC 2.6.1.42). Catalysed by branched-chain amino acid aminotransferase: KHX94_10605.
L-Valine <=> 3-Methyl-2-oxobutanoic acid. L-Valine + H2O + NAD+ <=> 3-Methyl-2-oxobutanoic acid + Ammonia + NADH + H+ (R01434, EC 1.4.1.9). Catalysed by leucine dehydrogenase: KHX94_19575.
2-Methyl-3-oxopropanoate => Propanoyl-CoA. 2-Methyl-3-oxopropanoate + CoA + NAD+ <=> Propanoyl-CoA + CO2 + NADH + H+ (R00922, EC 1.2.1.27). Catalysed by malonate-semialdehyde dehydrogenase (acetylating) / methylmalonate-semialdehyde dehydrogenase: KHX94_16465.
L-Isoleucine <=> (S)-3-Methyl-2-oxopentanoic acid. L-Isoleucine + 2-Oxoglutarate <=> (S)-3-Methyl-2-oxopentanoic acid + L-Glutamate (R02199, EC 2.6.1.42). Catalysed by branched-chain amino acid aminotransferase: KHX94_10605.
